One subsystem of AGORA2 Lactobacillus salivarius GJ 24, a genome-scale metabolic model of Lactobacillus salivarius GJ 24, version 2.01: 7 reactions and 6 genes.
Reactions are grouped by the subsystem they have in other AGORA2 strains.

reaction | equation | compartment | EC | gene rule | PMID
ATP:2-deoxy-5-hydroxymethylcytidine-5-diphosphate phosphotransferase | 2-Deoxy-5-hydroxymethylcytidine-5-diphosphate + ATP <=> 2-Deoxy-5-hydroxymethylcytidine-5-triphosphate + ADP | cytoplasm | - | ndk [WP_003699392.1] | -
Cytidine Deaminase | Cytidine + H2O + H+ => Ammonium + Uridine | cytoplasm | 3.5.4.5 | WP_004564256.1 or LSGJ_RS06890 | -
Pyrimidine-Nucleoside Phosphorylase (Uracil) | phosphate + Uridine <=> alpha-D-Ribose 1-phosphate + uracil | cytoplasm | 2.4.2.2, 2.4.2.3 | LSGJ_RS08485 | -
dCMP deaminase irreversible | dCMP + H2O + H+ => dUMP + Ammonium | cytoplasm | - | LSGJ_RS06160 | -
dCTP aminohydrolase (dUMP-forming) | dCTP + 2 H2O => dUMP + Ammonium + Diphosphate | cytoplasm | - | WP_004564256.1 | -
Deoxycytidine Deaminase | Deoxycytidine + H2O + H+ => Deoxyuridine + Ammonium | cytoplasm | 3.5.4.5 | WP_004564256.1 or LSGJ_RS06890 | -
DUTP Diphosphatase | dUTP + H2O => dUMP + H+ + Diphosphate | cytoplasm | 3.6.1.-, 3.6.1.23, 3.6.1.9 | LSGJ_RS03905 | -

Subsystem: Pyrimidine catabolism